# Protein biosynthesis > translation initiation > Pre-Initiation Complex (PIC) module > eIF2 Met-tRNA binding factor activity

Organism: Acer truncatum
Source: MapMan bin assignment (PLAZA 5.0)

Protein biosynthesis > translation initiation > Pre-Initiation Complex (PIC) module > eIF2 Met-tRNA binding factor activity > eIF2 Met-tRNA binding factor complex (4):
Atru.chr10.2340, Atru.chr2.1350, Atru.chr2.1349, Atru.chr4.2878

Protein biosynthesis > translation initiation > Pre-Initiation Complex (PIC) module > eIF2 Met-tRNA binding factor activity > eIF2-GTP hydrolysis activating factor (eIF5) (1):
- Atru.chr13.1309

Protein biosynthesis > translation initiation > Pre-Initiation Complex (PIC) module > eIF2 Met-tRNA binding factor activity > eIF2-GDP recycling complex (eIF2B) (6):
- Atru.chr4.1982
- Atru.chr1.4109
- Atru.chr9.739
- Atru.chr3.2845
- Atru.chr2.638
- Atru.chr12.1379

Protein biosynthesis > translation initiation > Pre-Initiation Complex (PIC) module > eIF2 Met-tRNA binding factor activity > eIF2-regulatory factor (eIF5C) (1):
- Atru.chr12.1771

Protein biosynthesis > translation initiation > Pre-Initiation Complex (PIC) module > eIF2 Met-tRNA binding factor activity > eIF2-alpha kinase (GCN2) (1):
- Atru.chr3.1489

Protein biosynthesis > translation initiation > Pre-Initiation Complex (PIC) module > eIF2 Met-tRNA binding factor activity > eIF2-alpha kinase co-activator (ILITHYIA/GCN1) (1):
Atru.chr2.1127

Protein biosynthesis > translation initiation > Pre-Initiation Complex (PIC) module > eIF2 Met-tRNA binding factor activity > eIF2-alpha kinase regulator (GCN20) (1):
- Atru.chr9.1961

Identifier: 17.4.1.2
Parent bin: Protein biosynthesis > translation initiation > Pre-Initiation Complex (PIC) module
Child terms with annotated genes: Protein biosynthesis > translation initiation > Pre-Initiation Complex (PIC) module > eIF2 Met-tRNA binding factor activity > eIF2 Met-tRNA binding factor complex (4); Protein biosynthesis > translation initiation > Pre-Initiation Complex (PIC) module > eIF2 Met-tRNA binding factor activity > eIF2-GTP hydrolysis activating factor (eIF5) (1); Protein biosynthesis > translation initiation > Pre-Initiation Complex (PIC) module > eIF2 Met-tRNA binding factor activity > eIF2-GDP recycling complex (eIF2B) (6); Protein biosynthesis > translation initiation > Pre-Initiation Complex (PIC) module > eIF2 Met-tRNA binding factor activity > eIF2-regulatory factor (eIF5C) (1); Protein biosynthesis > translation initiation > Pre-Initiation Complex (PIC) module > eIF2 Met-tRNA binding factor activity > eIF2-alpha kinase (GCN2) (1); Protein biosynthesis > translation initiation > Pre-Initiation Complex (PIC) module > eIF2 Met-tRNA binding factor activity > eIF2-alpha kinase co-activator (ILITHYIA/GCN1) (1); Protein biosynthesis > translation initiation > Pre-Initiation Complex (PIC) module > eIF2 Met-tRNA binding factor activity > eIF2-alpha kinase regulator (GCN20) (1)
